One subsystem of EMBL GEMs Clostridium thermoalcaliphilum DSM 7309, a genome-scale metabolic model of Clostridium thermoalcaliphilum DSM 7309: 4 reactions and 4 genes.
The model file names no subsystems; reactions are grouped by the subsystem or pathway that their identifiers have in BiGG, VMH, KEGG or MetaCyc, so a group may be only a fragment of its pathway.

reaction | equation | compartment | EC | gene rule | PMID
Histidase r | L-Histidine => Ammonium + Urocanate | cytosol | 4.3.1.3 | WP_079411607.1 | -
Urocanase | H2O + Urocanate => 4-Imidazolone-5-propanoate | cytosol | 4.2.1.49 | WP_079411609.1 | -
Imidazolonepropionase | H2O + 4-Imidazolone-5-propanoate => H+ + N-Formimidoyl-L-glutamate | cytosol | 3.5.2.7 | WP_079411613.1 | -
Phosphoribosylpyrophosphate synthetase | ATP + Alpha-D-Ribose 5-phosphate <=> AMP + H+ + 5-Phospho-alpha-D-ribose 1-diphosphate | cytosol | 2.7.6.1 | WP_079413156.1 | -

Subsystem: Histidine metabolism